NAD(+) biosynthesis in Polynucleobacter aenigmaticus

Class: Cofactor biosynthesis. Proteins placed by automatic annotation (unreviewed entries).

Sub-pathway: deamido-NAD(+) from nicotinate D-ribonucleotide
Step 1 of 1: nicotinate-nucleotide adenylyltransferase (EC 2.7.7.18). Genes: nadD (CBI30_03185, A0A254Q144)
  nicotinate beta-D-ribonucleotide + ATP + H(+) = deamido-NAD(+) + diphosphate [RHEA:22860]

Sub-pathway: NAD(+) from deamido-NAD(+) (L-Gln route)
Step 1 of 1: NAD(+) synthase (glutamine-hydrolyzing) (EC 6.3.5.1). Genes: nadE (CBI30_02700, A0A254Q0G3)
  deamido-NAD(+) + L-glutamine + ATP + H2O = L-glutamate + AMP + diphosphate + NAD(+) + H(+) [RHEA:24384]

Sub-pathway: iminoaspartate from L-aspartate (oxidase route)
Step 1 of 1: L-aspartate oxidase (EC 1.4.3.16). Genes: CBI30_07655 (A0A254Q901)
  L-aspartate + O2 = iminosuccinate + H2O2 [RHEA:25876]

Sub-pathway: quinolinate from iminoaspartate
Step 1 of 1: quinolinate synthase (EC 2.5.1.72). Genes: CBI30_07665 (A0A254PXN4)
  iminosuccinate + dihydroxyacetone phosphate = quinolinate + phosphate + 2 H2O + H(+) [RHEA:25888]

Not placed at a step:
Other members. Genes: CBI30_07660 (A0A254PYG9)
